Pathway: Glycosaminoglycan biosynthesis - heparan sulfate / heparin - Bombus vosnesenskii (yellow-faced bumblebee)
KEGG pathway bvk00534
Organism: Bombus vosnesenskii (yellow-faced bumblebee) (Eukaryotes > Animals > Insects > Hymenoptera)
Genes are placed on KEGG's reference pathway by orthology. The organism may not use every step.
Class: Metabolism > Glycan biosynthesis and metabolism

Glycosaminoglycan biosynthesis, linkage tetrasaccharide (module M00057, complete in this genome):
1) [Protein]-L-serine => (Xyl)1 (Ser)1. UDP-D-xylose + [Protein]-L-serine <=> UDP + G00154 (R05925, EC 2.4.2.26). Catalysed by protein xylosyltransferase: oxt (117242980).
2) (Xyl)1 (Ser)1 => (Gal)1 (Xyl)1 (Ser)1. UDP-D-galactose + G00154 <=> UDP + G00155 (R05926, EC 2.4.1.133). Catalysed by xylosylprotein 4-beta-galactosyltransferase: beta4GalT7 (117235307).
3) (Gal)1 (Xyl)1 (Ser)1 => (Gal)2 (Xyl)1 (Ser)1. UDP-D-galactose + G00155 <=> UDP + G00156 (R05927, EC 2.4.1.134). Catalysed by galactosylxylosylprotein 3-beta-galactosyltransferase: beta3GalTII (117242628).
4) (Gal)2 (Xyl)1 (Ser)1 => (Gal)2 (GlcA)1 (Xyl)1 (Ser)1. UDP-D-glucuronate + G00156 <=> UDP + G00157 (R05928, EC 2.4.1.135). Catalysed by galactosylgalactosylxylosylprotein 3-beta-glucuronosyltransferase 3: GlcAT-I (117233648).

Glycosaminoglycan biosynthesis, heparan sulfate backbone (module M00059, complete in this genome):
1) (Gal)2 (GlcA)1 (Xyl)1 (Ser)1 => (Gal)2 (GlcA)1 (GlcNAc)1 (Xyl)1 (Ser)1. UDP-N-acetyl-D-glucosamine + G00157 <=> UDP + G00162 (R05930, EC 2.4.1.223). Catalysed by alpha-1,4-N-acetylglucosaminyltransferase EXTL3: botv (117243560).
2) (Gal)2 (GlcA)1 (GlcNAc)1 (Xyl)1 (Ser)1 => (Gal)2 (GlcA)2 (GlcNAc)1 (Xyl)1 (Ser)1. UDP-D-glucuronate + G00162 <=> UDP + G00163 (R05935, EC 2.4.1.225). Catalysed by glucuronyl/N-acetylglucosaminyl transferase EXT1: ttv (117232255); glucuronyl/N-acetylglucosaminyl transferase EXT2: sotv (117239137).
3) (Gal)2 (GlcA)2 (GlcNAc)1 (Xyl)1 (Ser)1 => (Gal)2 (GlcA)2 (GlcNAc)2 (Xyl)1 (Ser)1. UDP-N-acetyl-D-glucosamine + G00163 <=> UDP + G00164 (R05936, EC 2.4.1.224). Catalysed by alpha-1,4-N-acetylglucosaminyltransferase EXTL3: botv.

Further reactions:
- G00164 + UDP-D-glucuronate <=> G00165 + UDP (R10138, EC 2.4.1.225). Catalysed by glucuronyl/N-acetylglucosaminyl transferase EXT1: ttv; glucuronyl/N-acetylglucosaminyl transferase EXT2: sotv.
- G00165 + UDP-N-acetyl-D-glucosamine <=> G13062 + UDP (R10139, EC 2.4.1.224). Catalysed by glucuronyl/N-acetylglucosaminyl transferase EXT1: ttv; glucuronyl/N-acetylglucosaminyl transferase EXT2: sotv.

Other genes on the map:
- sfl (117232311): bifunctional heparan sulfate N-deacetylase/N-sulfotransferase [K02577; EC 3.5.1.-, 2.8.2.8]
- Hsepi (117231548): D-glucuronyl C5-epimerase B [K01793; EC 5.1.3.17]
- Hs2st (117239085): heparin sulfate O-sulfotransferase isoform X1 [K02513; EC 2.8.2.-]
- Hs6st (117234138): heparan-sulfate 6-O-sulfotransferase 1-B isoform X1 [K02514; EC 2.8.2.-]
- Hs3st-B (117231155): heparan sulfate glucosamine 3-O-sulfotransferase 6 [K07809; EC 2.8.2.30]
- Hs3st-A (117235479): heparan sulfate glucosamine 3-O-sulfotransferase 5 isoform X1 [K08104; EC 2.8.2.23]

Modules complete in this genome:
- Glycosaminoglycan biosynthesis, linkage tetrasaccharide (M00057)
- Glycosaminoglycan biosynthesis, heparan sulfate backbone (M00059)
